Organism: Aureliella helgolandensis. Proteins placed by automatic annotation (unreviewed entries).

Sub-pathway: L-serine from 3-phospho-D-glycerate
Step 1 of 3: phosphoglycerate dehydrogenase (EC 1.1.1.95); 2-oxoglutarate reductase (EC 1.1.1.399). Genes: serA (Q31a_58570, A0A518GFZ7)
  (2R)-3-phosphoglycerate + NAD(+) = 3-phosphooxypyruvate + NADH + H(+) [RHEA:12641]
  (R)-2-hydroxyglutarate + NAD(+) = 2-oxoglutarate + NADH + H(+) [RHEA:49612]
Step 2 of 3: phosphoserine transaminase (EC 2.6.1.52). Genes: serC (Q31a_58560, A0A518GFZ2)
  O-phospho-L-serine + 2-oxoglutarate = 3-phosphooxypyruvate + L-glutamate [RHEA:14329]
  4-(phosphooxy)-L-threonine + 2-oxoglutarate = (R)-3-hydroxy-2-oxo-4-phosphooxybutanoate + L-glutamate [RHEA:16573]
Step 3 of 3: phosphoserine phosphatase (EC 3.1.3.3). Genes: serB (Q31a_10240, A0A518G2B4)
  O-phospho-L-serine + H2O = L-serine + phosphate [RHEA:21208]
  O-phospho-D-serine + H2O = D-serine + phosphate [RHEA:24873]

Pathway: L-serine biosynthesis (amino-acid biosynthesis) in Aureliella helgolandensis.
